# Phytohormone action > abscisic acid > perception and signalling > signal transducer (KEG)

Organism: Punica granatum
Source: MapMan bin assignment (PLAZA 5.0)

Genes assigned to this bin (1):
- PGR031G1017

Identifier: 11.1.2.4
Parent bin: Phytohormone action > abscisic acid > perception and signalling
